# Toluene degradation - Gordonia sihwensis
KEGG pathway gsi00623
Organism: Gordonia sihwensis (Prokaryotes > Bacteria > Actinomycetota > Gordonia)
Derived from the reference map by orthology, which does not show that the pathway is active here.
Class: Metabolism > Xenobiotics biodegradation and metabolism

## Reactions
Toluene => o-Cresol. Toluene + Oxygen + NADH + H+ <=> o-Cresol + NAD+ + H2O (R03560, EC 1.14.13.243). Catalysed by phenol/toluene 2-monooxygenase (NADH) P3/A3: P5P27_15500; phenol/toluene 2-monooxygenase (NADH) P1/A1: P5P27_15510; phenol/toluene 2-monooxygenase (NADH) P2/A2: P5P27_15505; phenol/toluene 2-monooxygenase (NADH) P4/A4: P5P27_15495; phenol/toluene 2-monooxygenase (NADH) P5/A5: P5P27_15490.
o-Cresol => 2,3-Dihydroxytoluene. o-Cresol + Oxygen + NADH + H+ <=> 2,3-Dihydroxytoluene + NAD+ + H2O (R03608, EC 1.14.13.243). Catalysed by phenol/toluene 2-monooxygenase (NADH) P3/A3: P5P27_15500; phenol/toluene 2-monooxygenase (NADH) P1/A1: P5P27_15510; phenol/toluene 2-monooxygenase (NADH) P2/A2: P5P27_15505; phenol/toluene 2-monooxygenase (NADH) P4/A4: P5P27_15495; phenol/toluene 2-monooxygenase (NADH) P5/A5: P5P27_15490.
4-Methylcatechol => 3-Methyl-cis,cis-hexadienedioate. 4-Methylcatechol + Oxygen <=> 3-Methyl-cis,cis-hexadienedioate (R05299, EC 1.13.11.1). Catalysed by catechol 1,2-dioxygenase: catA (P5P27_00400).
2-Chloro-5-methylmaleylacetate => 5-Methylmaleylacetate. 2-Chloro-5-methylmaleylacetate + NADH + H+ <=> 5-Methylmaleylacetate + NAD+ + Hydrochloric acid (R09223, EC 1.3.1.32). Catalysed by maleylacetate reductase: P5P27_08340.
5-Methylmaleylacetate => 2-Methyl-3-oxoadipate. 5-Methylmaleylacetate + NADH + H+ <=> 2-Methyl-3-oxoadipate + NAD+ (R09224, EC 1.3.1.32). Catalysed by maleylacetate reductase: P5P27_08340.
